L-lysine degradation via saccharopine pathway in Psychroflexus torquis ATCC 700755

Class: Amino-acid degradation. Proteins placed by automatic annotation (unreviewed entries).

Sub-pathway: glutaryl-CoA from L-lysine
Step 6 of 6: dihydrolipoyllysine-residue succinyltransferase (EC 2.3.1.61). Genes: P700755_002442 (K4IHD0)
  N(6)-[(R)-dihydrolipoyl]-L-lysyl-[protein] + succinyl-CoA = N(6)-[(R)-S(8)-succinyldihydrolipoyl]-L-lysyl-[protein] + CoA [RHEA:15213]
